MapMan bin: Solute transport > carrier-mediated transport > APC superfamily > AAAP family > proline transporter (ProT)
Species: Oryza brachyantha
Database: MapMan bin assignment (PLAZA 5.0)
Identifier: 24.2.3.4.3
Parent bin: Solute transport > carrier-mediated transport > APC superfamily > AAAP family

Genes assigned to this bin (3):
- LOC102704992 (probable proline transporter 2)
- OB03G35180
- LOC102717198 (proline transporter 1-like)
